Fluorobenzoate degradation - Sphingomonas sanxanigenens
KEGG pathway ssan00364
Organism: Sphingomonas sanxanigenens (Prokaryotes > Bacteria > Alphaproteobacteria > Sphingomonas)
Projected from a reference pathway through KEGG orthologs, so not all of it need apply to this organism.
Class: Metabolism > Xenobiotics biodegradation and metabolism

## Reactions
  5-Fluoromuconolactone => 2-Maleylacetate. 5-Fluoromuconolactone + H2O <=> 2-Maleylacetate + Hydrofluoric acid (R08120, EC 3.1.1.45). Catalysed by carboxymethylenebutenolidase: NX02_25405.
  4-Fluoromuconolactone => 2-Maleylacetate. 4-Fluoromuconolactone + H2O <=> 2-Maleylacetate + Hydrofluoric acid (R08121, EC 3.1.1.45). Catalysed by carboxymethylenebutenolidase: NX02_25405.
